Gluconeogenesis in Raineyella antarctica

Class: Carbohydrate biosynthesis. Proteins placed by automatic annotation (unreviewed entries).

Member: phosphoenolpyruvate carboxykinase (GTP) (EC 4.1.1.32). Genes: pckG (GA0111570_103155, A0A1G6GI82)
  oxaloacetate + GTP = phosphoenolpyruvate + GDP + CO2 [RHEA:10388]
Member: fructose-bisphosphatase (EC 3.1.3.11). Genes: GA0111570_104102 (A0A1G6GMK7)
  beta-D-fructose 1,6-bisphosphate + H2O = beta-D-fructose 6-phosphate + phosphate [RHEA:11064]
Member: glucose-6-phosphate isomerase (EC 5.3.1.9). Genes: pgi (GA0111570_102451, A0A1G6GFB6)
  alpha-D-glucose 6-phosphate = beta-D-fructose 6-phosphate [RHEA:11816]
Member: triose-phosphate isomerase (EC 5.3.1.1). Genes: tpiA (GA0111570_101469, A0A1G6GED4)
  D-glyceraldehyde 3-phosphate = dihydroxyacetone phosphate [RHEA:18585]
